Arginine and proline metabolism in Simiaoa sunii
Subsystem of 2763672.3 (emmamglass/ProbioticsAndWomensHealth), a genome-scale metabolic model of Simiaoa sunii. It holds 22 reactions and 27 genes.
The model file names no subsystems; reactions are grouped by the subsystem or pathway that their identifiers have in BiGG, VMH, KEGG or MetaCyc, so a group may be only a fragment of its pathway.
The model names genes by KEGG entries, such as bpb:bpr_I1809. These are probably homologs, not this organism's own genes.

1. 2-N-acetyl-L-ornithine:2-oxoglutarate 5-aminotransferase (rxn30089_c), EC 2.6.1.11
   N-Acetylornithine + 2-Oxoglutarate <-> 2-Acetamido-5-oxopentanoate + L-Glutamate  (cytosol)
   Genes: bpb:bpr_I1809

2. Amino-Acid N-Acetyltransferase (rxn33610_c), EC 2.3.1.1
   Acetyl-CoA + L-Glutamate -> CoA + H+ + N-Acetyl-L-glutamate  (cytosol)
   Genes: dsy:DSY1415 or bpro:PMF13cell1_02454 or nth:Nther_2394 or ere:EUBREC_1609 or mfa:Mfla_2252

3. 2-N-acetyl-L-ornithine:L-glutamate N-acetyltransferase (rxn38121_c), EC 2.3.1.35
   L-Glutamate + N-Acetylornithine <-> Ornithine + N-Acetyl-L-glutamate  (cytosol)
   Genes: bpro:PMF13cell1_02454

4. Ornithine Decarboxylase (rxn31977_c), EC 4.1.1.17
   Ornithine + H+ -> CO2 + Putrescine  (cytosol)
   Genes: nsh:GXM_10276

5. Acetyl-Coa:Putrescine N-Acetyltransferase (rxn00855_c), EC 2.3.1.57
   Putrescine + Acetyl-CoA -> N-Acetylputrescine + CoA + H+  (cytosol)
   Genes: bceo:I35_0114 or hall:LC1Hm_2442 or pay:PAU_02887 or shv:AAT16_09325

6. Carbamoyl-phosphate:L-ornithine carbamoyltransferase (rxn28051_c), EC 2.1.3.3
   Ornithine + Carbamoylphosphate -> Phosphate + H+ + Citrulline  (cytosol)
   Genes: eel:EUBELI_01677 or rgn:RGna_12855

7. ACETYLGLUTKIN-RXN (rxn30332_c), EC 2.7.2.8
   ATP + N-Acetyl-L-glutamate <-> n-acetylglutamyl-phosphate + ADP  (cytosol)
   Genes: ere:EUBREC_1610

8. N-Acetyl-G-Glutamyl-Phosphate Reductase, Irreversible, Mitochondrial (rxn30339_c), EC 1.2.1.38
   NADPH + H+ + n-acetylglutamyl-phosphate <-> NADP + Phosphate + 2-Acetamido-5-oxopentanoate  (cytosol)
   Genes: ert:EUR_11840

9. ATP-L-glutamate 5-phosphotransferase (rxn38123_c), EC 2.7.2.11
   ATP + L-Glutamate <-> L-Glutamyl 5-phosphate + ADP  (cytosol)
   Genes: bprs:CK3_25230

10. Glutamate-5-Semialdehyde Dehydrogenase, Glyoxysome (rxn34567_c), EC 1.2.1.41
   NADPH + H+ + L-Glutamyl 5-phosphate -> L-Glutamate5-semialdehyde + NADP + Phosphate  (cytosol)
   Genes: bpb:bpr_I1324

11. L-erythro-4-Hydroxyglutamate:2-oxoglutarate aminotransferase (rxn32253_c), EC 2.6.1.1, 2.6.1.23
   (2S,4R)-2-amino-4-hydroxypentanedioate + 2-Oxoglutarate <-> (2R)-2-hydroxy-4-oxopentanedioate + L-Glutamate  (cytosol)
   Genes: stea:C0679_15185

12. ARGDC (rxn35371_c), EC 4.1.1.19
   L-Arginine + H+ <-> Agmatine + CO2  (cytosol)
   Genes: blab:EYS05_06695 or rob:CK5_13990

13. Agmatinase (rxn33452_c), EC 3.5.3.11
   H2O + Agmatine -> Urea + Putrescine  (cytosol)
   Genes: fpr:FP2_18090

14. Creatinine amidohydrolase (rxn01374_c), EC 3.5.2.10
   Creatinine + H2O <-> Creatine  (cytosol)
   Genes: crs:FQB35_12790

15. carboxyspermidine carboxy-lyase (spermidine-forming) (rxn15949_c), EC 4.1.1.-, 4.1.1.96
   (2S)-2-amino-5-[(3-aminopropyl)amino]pentanoate + H+ -> Spermidine + CO2  (cytosol)
   Genes: fpr:FP2_18070

16. carboxynorspermidine carboxy-lyase (norspermidine-forming) (rxn15950_c), EC 4.1.1.-, 4.1.1.96
   (2S)-2-amino-4-[(3-aminopropyl)amino]butanoate + H+ -> Bis(3-aminopropyl)amine + CO2  (cytosol)
   Genes: fpr:FP2_18070

17. Urea-1-carboxylate amidohydrolase (rxn00002_c), EC 3.5.1.54
   Allophanate + H2O + 3 H+ -> 2 CO2 + 2 NH3  (cytosol)
   Genes: ndp:E2C04_14660

18. 4-Guanidinobutanamide amidohydrolase (rxn38142_c), EC 3.5.1.4
   4-Guanidinobutanamide + H2O -> 4-Guanidinobutanoate + NH3  (cytosol)
   Genes: lagg:B0E33_10030 or vei:Veis_0353

19. 1-pyrroline-5-carboxylate reductase (rxn38909_c), EC 1.5.1.2
   L-Proline + NADP <-> 1-Pyrroline-5-carboxylate + NADPH + 2 H+  (cytosol)
   Genes: bpb:bpr_I2765

20. 1-pyrroline-5-carboxylate reductase (rxn38910_c), EC 1.5.1.2
   NAD + L-Proline <-> NADH + 2 H+ + 1-Pyrroline-5-carboxylate  (cytosol)
   Genes: bpb:bpr_I2765

21. HPROa (rxn30397_c), EC 1.5.1.2
   trans-4-Hydroxy-L-proline + NAD <-> 3-Hydroxy-L-1-pyrroline-5-carboxylate + NADH + 2 H+  (cytosol)
   Genes: bpb:bpr_I2765

22. L-hydroxyproline dehydrogenase (NADP) (rxn30398_c), EC 1.5.1.2
   NADP + trans-4-Hydroxy-L-proline <-> NADPH + 2 H+ + 3-Hydroxy-L-1-pyrroline-5-carboxylate  (cytosol)
   Genes: bpb:bpr_I2765

Genes: dsy:DSY1415, bpro:PMF13cell1_02454, nth:Nther_2394, ere:EUBREC_1609, mfa:Mfla_2252, bpb:bpr_I1809, bceo:I35_0114, hall:LC1Hm_2442, pay:PAU_02887, shv:AAT16_09325, nsh:GXM_10276, blab:EYS05_06695, rob:CK5_13990, crs:FQB35_12790, fpr:FP2_18070, ndp:E2C04_14660, ere:EUBREC_1610, lagg:B0E33_10030, vei:Veis_0353, bprs:CK3_25230, ert:EUR_11840, eel:EUBELI_01677, rgn:RGna_12855, fpr:FP2_18090, bpb:bpr_I2765, bpb:bpr_I1324, stea:C0679_15185